Glutathione metabolism in Paucihalobacter ruber

Class: Sulfur metabolism. Proteins placed by automatic annotation (unreviewed entries).

Member: glutathione gamma-glutamate hydrolase (EC 3.4.19.13); gamma-glutamyltransferase (EC 2.3.2.2). Genes: ggt (FJ651_09245, A0A506PI30)
  an S-substituted glutathione + H2O = an S-substituted L-cysteinylglycine + L-glutamate [RHEA:59468]
  glutathione + H2O = L-cysteinylglycine + L-glutamate [RHEA:28807]
  an N-terminal (5-L-glutamyl)-[peptide] + an alpha-amino acid = 5-L-glutamyl amino acid + an N-terminal L-alpha-aminoacyl-[peptide] [RHEA:23904]
